Protoheme biosynthesis in Marchantia polymorpha

Class: Porphyrin-containing compound metabolism. Proteins placed by automatic annotation (unreviewed entries).

Sub-pathway: protoheme from protoporphyrin-IX
Step 1 of 1: protoporphyrin ferrochelatase (EC 4.98.1.1). Genes: MARPO_0046s0095 (A0A2R6WZJ8)
  heme b + 2 H(+) = protoporphyrin IX + Fe(2+) [RHEA:22584]
